# Cell wall organisation > pectin > rhamnogalacturonan I > modification and degradation > glycosyltransferase (MUCI70)

Organism: Utricularia gibba
Source: MapMan bin assignment (PLAZA 5.0)

Genes assigned to this bin (3):
- unitig_21.g20219
- unitig_749.g13525
- unitig_744.g24535

Identifier: 21.3.2.2.5
Parent bin: Cell wall organisation > pectin > rhamnogalacturonan I > modification and degradation
